Organism: Citrus clementina
Source: MapMan bin assignment (PLAZA 5.0)

Genes assigned to this bin (4):
- LOC18039555 (glucomannan 4-beta-mannosyltransferase 9)
- LOC18043656 (glucomannan 4-beta-mannosyltransferase 9)
- LOC18035389 (glucomannan 4-beta-mannosyltransferase 2)
- LOC18038034 (mannan synthase 1)

MapMan bin: Cell wall organisation > hemicellulose > heteromannan > biosynthesis > mannan synthase activities > mannan synthase (CSLA)
Identifier: 21.2.3.1.1.1
Parent bin: Cell wall organisation > hemicellulose > heteromannan > biosynthesis > mannan synthase activities
